L-lysine biosynthesis via DAP pathway in Mycoplana azooxidifex

Class: Amino-acid biosynthesis. Proteins placed by automatic annotation (unreviewed entries).

Sub-pathway: (S)-tetrahydrodipicolinate from L-aspartate
Step 1 of 4: aspartate kinase (EC 2.7.2.4). Genes: GGQ64_001899 (A0A7W6GKA2)
  L-aspartate + ATP = 4-phospho-L-aspartate + ADP [RHEA:23776]
Step 2 of 4: aspartate-semialdehyde dehydrogenase (EC 1.2.1.11). Genes: asd (GGQ64_002257, A0A7W6GJA0)
  L-aspartate 4-semialdehyde + phosphate + NADP(+) = 4-phospho-L-aspartate + NADPH + H(+) [RHEA:24284]
Step 3 of 4: 4-hydroxy-tetrahydrodipicolinate synthase (EC 4.3.3.7). Genes: dapA (GGQ64_003931, A0A7W6D8J2), dapA (GGQ64_003166, A0A7W6DC78)
  L-aspartate 4-semialdehyde + pyruvate = (2S,4S)-4-hydroxy-2,3,4,5-tetrahydrodipicolinate + H2O + H(+) [RHEA:34171]
Step 4 of 4: 4-hydroxy-tetrahydrodipicolinate reductase (EC 1.17.1.8). Genes: dapB (GGQ64_001736, A0A7W6GIT2)
  (S)-2,3,4,5-tetrahydrodipicolinate + NAD(+) + H2O = (2S,4S)-4-hydroxy-2,3,4,5-tetrahydrodipicolinate + NADH + H(+) [RHEA:35323]
  (S)-2,3,4,5-tetrahydrodipicolinate + NADP(+) + H2O = (2S,4S)-4-hydroxy-2,3,4,5-tetrahydrodipicolinate + NADPH + H(+) [RHEA:35331]

Sub-pathway: LL-2,6-diaminopimelate from (S)-tetrahydrodipicolinate (succinylase route)
Step 1 of 3: 2,3,4,5-tetrahydropyridine-2,6-dicarboxylate N-succinyltransferase (EC 2.3.1.117). Genes: dapD (GGQ64_001592, A0A7W6D435)
  (S)-2,3,4,5-tetrahydrodipicolinate + succinyl-CoA + H2O = (S)-2-succinylamino-6-oxoheptanedioate + CoA [RHEA:17325]
Step 3 of 3: succinyl-diaminopimelate desuccinylase (EC 3.5.1.18). Genes: dapE (GGQ64_001590, A0A7W6D453)
  N-succinyl-(2S,6S)-2,6-diaminopimelate + H2O = (2S,6S)-2,6-diaminopimelate + succinate [RHEA:22608]

Sub-pathway: DL-2,6-diaminopimelate from LL-2,6-diaminopimelate
Step 1 of 1: diaminopimelate epimerase (EC 5.1.1.7). Genes: dapF (GGQ64_002175, A0A7W6D582)
  (2S,6S)-2,6-diaminopimelate = meso-2,6-diaminopimelate [RHEA:15393]

Sub-pathway: L-lysine from DL-2,6-diaminopimelate
Step 1 of 1: diaminopimelate decarboxylase (EC 4.1.1.20). Genes: lysA (GGQ64_001953, A0A7W6DBL0)
  meso-2,6-diaminopimelate + H(+) = L-lysine + CO2 [RHEA:15101]
